Organism: Alkaliphilus peptidifermentans DSM 18978. Proteins placed by automatic annotation (unreviewed entries).

Member: 6-carboxytetrahydropterin synthase (EC 4.1.2.50). Genes: SAMN03080606_03564 (A0A1G5KLH0)
  7,8-dihydroneopterin 3'-triphosphate + H2O = 6-carboxy-5,6,7,8-tetrahydropterin + triphosphate + acetaldehyde + 2 H(+) [RHEA:27966]
Member: 7-carboxy-7-deazaguanine synthase (EC 4.3.99.3). Genes: queE (SAMN03080606_03563, A0A1G5KLG3)
  6-carboxy-5,6,7,8-tetrahydropterin + H(+) = 7-carboxy-7-carbaguanine + NH4(+) [RHEA:27974]
Member: 7-cyano-7-deazaguanine synthase (EC 6.3.4.20). Genes: queC (SAMN03080606_03561, A0A1G5KKJ5)
  7-carboxy-7-carbaguanine + NH4(+) + 2 ATP = 7-cyano-7-carbaguanine + 2 AMP + 2 diphosphate + 2 H(+) [RHEA:27982]

Pathway: 7-cyano-7-deazaguanine biosynthesis (purine metabolism) in Alkaliphilus peptidifermentans DSM 18978.
